Mureine biosynthesis in Methanomassiliicoccaceae archaeon DOK

Genome GCA_009911715.1 (Thermoplasmatota); 1 of 11 orthologous groups present.

- MurF, UDP-N-acetylmuramyl pentapeptide synthase (COG0770; EC 6.3.2.10): JS82_06190 (QHK17720.1, 404 aa)
Not found in this genome: MurA (COG0766), MurB (COG0812), MurC (COG0773), MurD (COG0771), MurE (COG0769), Rfe (COG0472), MurG (COG0707), MurI (COG0796), DdlA (COG1181), Alr (COG0787)
